L-valine biosynthesis in Veronia pacifica

Class: Amino-acid biosynthesis. Proteins placed by automatic annotation (unreviewed entries).

Sub-pathway: L-valine from pyruvate
Step 1 of 4: acetolactate synthase (EC 2.2.1.6). Genes: A8L45_04060 (A0A1C3EQ40), A8L45_04055 (A0A1C3EQ57)
  2 pyruvate + H(+) = (2S)-2-acetolactate + CO2 [RHEA:25249]
Step 2 of 4: ketol-acid reductoisomerase (NADP(+)) (EC 1.1.1.86); ketol-acid reductoisomerase [NAD(P)(+)] (EC 1.1.1.383). Genes: ilvC (A8L45_22995, A0A1C3E672)
  (2R)-2,3-dihydroxy-3-methylbutanoate + NADP(+) = (2S)-2-acetolactate + NADPH + H(+) [RHEA:22068]
  (2R,3R)-2,3-dihydroxy-3-methylpentanoate + NADP(+) = (S)-2-ethyl-2-hydroxy-3-oxobutanoate + NADPH + H(+) [RHEA:13493]
Step 3 of 4: dihydroxy-acid dehydratase (EC 4.2.1.9). Genes: ilvD (A8L45_14365, A0A1C3EFJ2)
  (2R,3R)-2,3-dihydroxy-3-methylpentanoate = (S)-3-methyl-2-oxopentanoate + H2O [RHEA:27694]
  (2R)-2,3-dihydroxy-3-methylbutanoate = 3-methyl-2-oxobutanoate + H2O [RHEA:24809]
Step 4 of 4: branched-chain-amino-acid transaminase (EC 2.6.1.42). Genes: ilvE (A8L45_14360, A0A1C3EFK8)
  L-leucine + 2-oxoglutarate = 4-methyl-2-oxopentanoate + L-glutamate [RHEA:18321]
  L-valine + 2-oxoglutarate = 3-methyl-2-oxobutanoate + L-glutamate [RHEA:24813]
  L-isoleucine + 2-oxoglutarate = (S)-3-methyl-2-oxopentanoate + L-glutamate [RHEA:24801]
